# Vesicle trafficking > endocytic trafficking > ESCRT-mediated sorting > ESCRT-III complex > associated component VPS60

Organism: Utricularia gibba
Source: MapMan bin assignment (PLAZA 5.0)

Genes assigned to this bin (1):
- unitig_748.g8765

Identifier: 22.4.1.3.6
Parent bin: Vesicle trafficking > endocytic trafficking > ESCRT-mediated sorting > ESCRT-III complex
